A KEGG organism pathway
Organism: Corynebacterium argentoratense (Prokaryotes > Bacteria > Actinomycetota > Corynebacterium)
Projected from a reference pathway through KEGG orthologs, so not all of it need apply to this organism.

Reactions
  5-Aminopentanoate <=> 5-Oxopentanoate. 5-Aminopentanoate + 2-Oxoglutarate <=> 5-Oxopentanoate + L-Glutamate (R02274, EC 2.6.1.48). Catalysed by 4-aminobutyrate aminotransferase / (S)-3-amino-2-methylpropionate transaminase / 5-aminovalerate transaminase: CARG_06980.
  5-Oxopentanoate <=> Glutarate. 5-Oxopentanoate + NAD+ + H2O <=> Glutarate + NADH + H+ (R02401, EC 1.2.1.20). Catalysed by succinate-semialdehyde dehydrogenase / glutarate-semialdehyde dehydrogenase: CARG_06985.
  Glutaryl-CoA => Crotonoyl-CoA. Glutaryl-CoA + Electron-transferring flavoprotein <=> Crotonoyl-CoA + Reduced electron-transferring flavoprotein + CO2 (R02488, EC 1.3.8.6). Catalysed by glutaryl-CoA dehydrogenase: CARG_06490, CARG_08390.
  Crotonoyl-CoA => (S)-3-Hydroxybutanoyl-CoA. (S)-3-Hydroxybutanoyl-CoA <=> Crotonoyl-CoA + H2O (R03026, EC 4.2.1.17). Catalysed by enoyl-CoA hydratase: CARG_08380.
  Acetoacetyl-CoA => Acetyl-CoA. 2 Acetyl-CoA <=> CoA + Acetoacetyl-CoA (R00238, EC 2.3.1.9). Catalysed by acetyl-CoA C-acetyltransferase: CARG_08375.
  Enzyme N6-(dihydrolipoyl)lysine => Enzyme N6-(lipoyl)lysine. Enzyme N6-(dihydrolipoyl)lysine + NAD+ <=> Enzyme N6-(lipoyl)lysine + NADH + H+ (R07618, EC 1.8.1.4). Catalysed by dihydrolipoyl dehydrogenase: CARG_00790.

Name of this pathway: Lysine degradation - Corynebacterium argentoratense
KEGG pathway caz00310
Class: Metabolism > Amino acid metabolism
